EMBL GEMs Geothrix fermentans DSM 14018: Arginine and proline metabolism
Organism: Geothrix fermentans DSM 14018
29 reactions and 24 genes.
The model file names no subsystems; reactions are grouped by the subsystem or pathway that their identifiers have in BiGG, VMH, KEGG or MetaCyc, so a group may be only a fragment of its pathway.

reaction | equation | compartment | EC | gene rule | PMID
Acetylornithine transaminase | N2-Acetyl-L-ornithine + 2-Oxoglutarate ⇌ N-Acetyl-L-glutamate 5-semialdehyde + L-Glutamate | cytosol | 2.6.1.11 | WP_026852702.1 | -
N-acetyl-g-glutamyl-phosphate reductase | N-Acetyl-L-glutamate 5-semialdehyde + NADP+ + Phosphate ⇌ N-Acetyl-L-glutamyl 5-phosphate + H+ + NADPH | cytosol | 1.2.1.38 | WP_026852708.1 | -
N-acetylornithine deacetylase | N-Acetyl-L-glutamate 5-semialdehyde + H2O → Acetate + L-Glutamate 5-semialdehyde | cytosol | - | WP_026852705.1 | -
L-glutamate 5-semialdehyde dehydratase (spontaneous) | L-Glutamate 5-semialdehyde → 1-Pyrroline-5-carboxylate + H+ + H2O | cytosol | - | none (spontaneous) | -
1-pyrroline-5-carboxylate dehydrogenase | 1-Pyrroline-5-carboxylate + 2 H2O + NAD+ → L-Glutamate + H+ + NADH | cytosol | 1.5.1.12 | WP_026852843.1 | -
N-acetylglutamate synthase | Acetyl-CoA + L-Glutamate → N-Acetyl-L-glutamate + CoA + H+ | cytosol | 2.3.1.1 | - | -
Acetylglutamate kinase | N-Acetyl-L-glutamate + ATP → N-Acetyl-L-glutamyl 5-phosphate + ADP | cytosol | 2.7.2.8 | WP_026852704.1 | -
Glutamate 5-kinase | ATP + L-Glutamate → ADP + L-Glutamate 5-phosphate | cytosol | 2.7.2.11 | WP_084512097.1 | -
Glutamate-5-semialdehyde dehydrogenase | L-Glutamate 5-phosphate + H+ + NADPH → L-Glutamate 5-semialdehyde + NADP+ + Phosphate | cytosol | 1.2.1.41 | WP_026852948.1 | -
Pyrroline-5-carboxylate reductase | 1-Pyrroline-5-carboxylate + 2 H+ + NADPH → NADP+ + L-Proline | cytosol | 1.5.1.2 | WP_026852812.1 | -
Pyrroline-5-carboxylate reductase(nadh) | 1-Pyrroline-5-carboxylate + 2 H+ + NADH → NAD+ + L-Proline | cytosol | 1.5.99.8 | WP_026852812.1 | -
Adenosylmethionine decarboxylase | S-Adenosyl-L-methionine + H+ → S-Adenosylmethioninamine + CO2 | cytosol | 4.1.1.50 | WP_052571962.1 | -
Spermidine synthase | S-Adenosylmethioninamine + Putrescine → 5-Methylthioadenosine + H+ + Spermidine | cytosol | 2.5.1.16 | WP_052571338.1 | -
5  methylthioadenosine phosphorylase | 5-Methylthioadenosine + Phosphate → Adenine + 5-Methylthio-5-deoxy-D-ribose 1-phosphate | cytosol | 2.4.2.28 | WP_026852501.1 or WP_026853576.1 | -
5-methylthioribose-1-phosphate isomerase | 5-Methylthio-5-deoxy-D-ribose 1-phosphate ⇌ 5-Methylthio-5-deoxy-D-ribulose 1-phosphate | cytosol | 5.3.1.23 | WP_026853827.1 | -
5-Methylthio-5-deoxy-D-ribulose 1-phosphate dehydratase | 5-Methylthio-5-deoxy-D-ribulose 1-phosphate → H2O + 2,3-diketo-5-methylthio-1-phosphopentane | cytosol | 4.2.1.109 | - | -
2,3-diketo-5-methylthio-1-phosphopentane degradation reaction | 3 H2O + 2 NAD+ + 2,3-diketo-5-methylthio-1-phosphopentane → Formate + 4 H+ + 2 NADH + Phosphate + 2-keto-4-methylthiobutyrate | cytosol | - | - | -
Carbamoyl-phosphate synthase (glutamine-hydrolysing) | 2 ATP + L-Glutamine + H2O + Bicarbonate → 2 ADP + Carbamoyl phosphate + L-Glutamate + 2 H+ + Phosphate | cytosol | 6.3.5.5 | WP_026852645.1 or WP_026852646.1 or (WP_026852645.1 and WP_026852646.1) | -
Ornithine carbamoyltransferase | Carbamoyl phosphate + Ornithine ⇌ L-Citrulline + H+ + Phosphate | cytosol | 2.1.3.3 | WP_026852549.1 or WP_026852703.1 | -
Argininosuccinate synthase | L-Aspartate + ATP + L-Citrulline → AMP + N(omega)-(L-Arginino)succinate + H+ + Diphosphate | cytosol | 6.3.4.5 | WP_026852706.1 | -
Argininosuccinate lyase | N(omega)-(L-Arginino)succinate ⇌ L-Arginine + Fumarate | cytosol | 4.3.2.1 | WP_043483630.1 | -
Arginine decarboxylase | L-Arginine + H+ → Agmatine + CO2 | cytosol | 4.1.1.19 | WP_026854012.1 | -
Agmatinase | Agmatine + H2O → Putrescine + Urea | cytosol | 3.5.3.11 | WP_052571872.1 | -
Putrescine Transaminase | 2-Oxoglutarate + Putrescine → 4-Aminobutanal + L-Glutamate | cytosol | 2.6.1.82 | - | -
Aminobutyraldehyde dehydrogenase | 4-Aminobutanal + H2O + NAD+ → 4-Aminobutanoate + 2 H+ + NADH | cytosol | 1.2.1.3 | WP_052571858.1 | -
4-aminobutyrate transaminase | 4-Aminobutanoate + 2-Oxoglutarate → L-Glutamate + Succinic semialdehyde | cytosol | 2.6.1.19 | WP_052571790.1 | -
Succinate-semialdehyde dehydrogenase (NAD) | H2O + NAD+ + Succinic semialdehyde → 2 H+ + NADH + Succinate | cytosol | 1.2.1.24 | WP_052571858.1 | -
Succinate-semialdehyde dehydrogenase (NADP) | H2O + NADP+ + Succinic semialdehyde → 2 H+ + NADPH + Succinate | cytosol | 1.2.1.79 | WP_052571858.1 | -
Ornithine transaminase | 2-Oxoglutarate + Ornithine → L-Glutamate + L-Glutamate 5-semialdehyde | cytosol | 2.6.1.13 | WP_026852273.1 or WP_026852702.1 | -